Coenzyme metabolism > chlorophyll metabolism > chlorophyll biosynthesis > chlorophyllide a oxygenase (CAO)
Zoysia japonica ssp. nagirizaki, MapMan bin assignment (PLAZA 5.0)

Identifier: 7.13.1.6
Parent bin: Coenzyme metabolism > chlorophyll metabolism > chlorophyll biosynthesis

Genes assigned to this bin (1):
- Zjn_sc00009.1.g00660.1.sm.mkhc
